Organism: Camptotheca acuminata
Source: CacuminataCyc enzyme list, placed on PMN pathways by enzyme name (computationally predicted pathway/genome database)

Steps:
1. a tRNAglu + L-glutamate + ATP => an L-glutamyl-[tRNAGlu] + diphosphate + AMP (EC 6.1.1.17)
   no enzyme is linked to this step in the database
2. an L-glutamyl-[tRNAGlu] + NADPH + H+ => (S)-4-amino-5-oxopentanoate + NADP+ + a tRNAglu (EC 1.2.1.70)
   enzyme: glutamyl-tRNA reductase, encoded by CACGENE07823, CACGENE01391, CACGENE22421
3. (S)-4-amino-5-oxopentanoate => 5-aminolevulinate (EC 5.4.3.8)
   enzyme: glutamate-1-semialdehyde aminotransferase, encoded by CACGENE19052, CACGENE23853
4. 2 5-aminolevulinate => H+ + 2 H2O + porphobilinogen (EC 4.2.1.24)
   enzyme: porphobilinogen synthase, encoded by CACGENE04832
5. 4 porphobilinogen + H2O => preuroporphyrinogen + 4 ammonium (EC 2.5.1.61)
   enzyme: hydroxymethylbilane synthase, encoded by CACGENE09267, CACGENE17369
6. preuroporphyrinogen => uroporphyrinogen-III + H2O (EC 4.2.1.75)
   enzyme: uroporphyrinogen-III synthase, encoded by CACGENE08211

Genes (9): CACGENE07823, CACGENE01391, CACGENE22421, CACGENE19052, CACGENE23853, CACGENE04832, CACGENE09267, CACGENE17369, CACGENE08211

The pathway described above is: tetrapyrrole biosynthesis I (from glutamate)

Identifier: PWY-5188
Pathway class: Tetrapyrrole Biosynthesis
Part of: superpathay of heme b biosynthesis from glutamate
Linked pathways: uroporphyrinogen-III -> heme b biosynthesis II (oxygen-independent) -> siroheme biosynthesis
Evidence in the reference record: experimental

Summary (from the reference record of this pathway):
Tetrapyrroles are compounds whose molecules have four rings of the pyrrole type, generally linked together by single-atom bridges between the alpha positions of the five-membered pyrrole rings. Tetrapyrroles function as a metal-binding cofactor in many important enzymes, proteins and pigments, such as heme, chlorophyll, cobalamine (vitamin B12), siroheme, and cofator F430. The biosynthesis of all of these cofactors start in a similar manner, with the production of the intermediate uroporphyrinogen-III. This intermediate is an important branch point: its methylation directs it toward siroheme, cobalamin or cofactor F430 synthesis, while decarboxylation directs it toward the synthesis of heme and chlorophyll [PMID 14633982]. The tetrapyrrole biosynthetic pathway shown here, which starts with glutamate, is found in plants, many bacteria (including Escherichia coli), and the archaea. The bisynthetic pathway proceed proceed through the important intermediate uroporphyrinogen-III, which is a major branch point that leads to biosynthesis of different tetrapyrrole compounds.
